Sphingolipid metabolism in Chrysochromulina tobinii

Class: Lipid metabolism. Proteins placed by automatic annotation (unreviewed entries).

Other members. Genes: Ctob_004275 (A0A0M0K258)
